Organism: Cucumis sativus L.
Source: MapMan bin assignment (PLAZA 5.0)

Genes assigned to this bin (4):
CsaV3_2G035640, CsaV3_3G032090, CsaV3_6G044650, CsaV3_7G000530

MapMan bin: RNA processing > RNA modification > dihydrouridylation > tRNA dihydrouridine synthase
Identifier: 16.5.4.1
Parent bin: RNA processing > RNA modification > dihydrouridylation
